One subsystem of EMBL GEMs Parageobacillus thermoglucosidasius DSM 2542, a genome-scale metabolic model of Parageobacillus thermoglucosidasius DSM 2542: 50 reactions and 24 genes.
The model file names no subsystems; reactions are grouped by the subsystem or pathway that their identifiers have in BiGG, VMH, KEGG or MetaCyc, so a group may be only a fragment of its pathway.

reaction | equation | compartment | EC | gene rule | PMID
Acyl-CoA dehydrogenase (butanoyl-CoA) | Butanoyl-CoA + FAD ⇌ Crotonoyl-CoA + FADH2 | cytosol | 1.3.99.3 | BCV53_RS11055 [WP_003251094_1] or BCV53_RS14605 [WP_042383815_1] | -
3-hydroxyacyl-CoA dehydratase (3-hydroxybutanoyl-CoA) | (S)-3-Hydroxybutanoyl-CoA ⇌ Crotonoyl-CoA + H2O | cytosol | 4.2.1.55 | BCV53_RS14965 [WP_003249814_1] or BCV53_RS14960 [WP_003249816_1] or WP_042385073.1 | -
Acyl-CoA dehydrogenase (hexanoyl-CoA) | FAD + Hexanoyl-CoA (n-C6:0CoA) ⇌ FADH2 + Trans-Hex-2-enoyl-CoA | cytosol | 1.3.99.3 | BCV53_RS11055 [WP_003251094_1] or BCV53_RS14605 [WP_042383815_1] | -
3-hydroxyacyl-CoA dehydratase (3-hydroxyhexanoyl-CoA) | (S)-3-Hydroxyhexanoyl-CoA ⇌ H2O + Trans-Hex-2-enoyl-CoA | cytosol | 4.2.1.74 | BCV53_RS17955 [WP_003248740_1] or BCV53_RS14965 [WP_003249814_1] or BCV53_RS14960 [WP_003249816_1] or BCV53_RS13880 [WP_013876844_1] or WP_042385073.1 | -
Acyl-CoA dehydrogenase (octanoyl-CoA) | FAD + Octanoyl-CoA (n-C8:0CoA) ⇌ FADH2 + Trans-Oct-2-enoyl-CoA | cytosol | 1.3.99.3 | BCV53_RS11055 [WP_003251094_1] or BCV53_RS14605 [WP_042383815_1] | -
3-hydroxyacyl-CoA dehydratase (3-hydroxyoctanoyl-CoA) | (S)-3-Hydroxyoctanoyl-CoA ⇌ H2O + Trans-Oct-2-enoyl-CoA | cytosol | 4.2.1.74 | BCV53_RS17955 [WP_003248740_1] or BCV53_RS14965 [WP_003249814_1] or BCV53_RS14960 [WP_003249816_1] or BCV53_RS13880 [WP_013876844_1] or WP_042385073.1 | -
Acyl-CoA dehydrogenase (dodecanoyl-CoA) | Dodecanoyl-CoA (n-C12:0CoA) + FAD → Trans-Dodec-2-enoyl-CoA + FADH2 | cytosol | 1.3.99.3 | BCV53_RS11055 [WP_003251094_1] or BCV53_RS14605 [WP_042383815_1] | -
3-hydroxyacyl-CoA dehydratase (3-hydroxydodecanoyl-CoA) | (S)-3-Hydroxydodecanoyl-CoA ⇌ Trans-Dodec-2-enoyl-CoA + H2O | cytosol | 4.2.1.74 | BCV53_RS14965 [WP_003249814_1] or BCV53_RS14960 [WP_003249816_1] or WP_042385073.1 | -
Acyl-CoA dehydrogenase (tetradecanoyl-CoA) | FAD + Tetradecanoyl-CoA (n-C14:0CoA) ⇌ FADH2 + Trans-Tetradec-2-enoyl-CoA | cytosol | 1.3.99.3 | BCV53_RS11055 [WP_003251094_1] or BCV53_RS14605 [WP_042383815_1] | -
3-cis-2-trans-enoyl-CoA isomerase | Tetradecenoyl-CoA (n-C14:1CoA) ⇌ Trans-Tetradec-2-enoyl-CoA | cytosol | 5.3.3.8 | BCV53_RS14960 [WP_003249816_1] or BCV53_RS09660 [WP_003251544_1] or WP_042385073.1 | -
3-hydroxyacyl-CoA dehydratase (3-hydroxytetradecanoyl-CoA) | (S)-3-Hydroxytetradecanoyl-CoA ⇌ H2O + Trans-Tetradec-2-enoyl-CoA | cytosol | 4.2.1.74 | BCV53_RS17955 [WP_003248740_1] or BCV53_RS14965 [WP_003249814_1] or BCV53_RS14960 [WP_003249816_1] or BCV53_RS13880 [WP_013876844_1] or WP_042385073.1 | -
Acyl-CoA dehydrogenase (octadecanoyl-CoA) | FAD + Stearoyl-CoA (n-C18:0CoA) ⇌ FADH2 + Trans-Octadec-2-enoyl-CoA | cytosol | - | BCV53_RS11055 [WP_003251094_1] or BCV53_RS14605 [WP_042383815_1] | -
3-cis-2-trans-enoyl-CoA isomerase | Octadecenoyl-CoA (n-C18:1CoA) ⇌ Trans-Octadec-2-enoyl-CoA | cytosol | 5.3.3.8 | BCV53_RS14960 [WP_003249816_1] or BCV53_RS09660 [WP_003251544_1] or WP_042385073.1 | -
3-hydroxyacyl-CoA dehydratase (3-hydroxyoctadecanoyl-CoA) | (S)-3-Hydroxyoctadecanoyl-CoA ⇌ H2O + Trans-Octadec-2-enoyl-CoA | cytosol | 4.2.1.134 | BCV53_RS14960 [WP_003249816_1] or WP_042385073.1 | -
3-cis-2-trans-enoyl-CoA isomerase | Hexadecenoyl-CoA (n-C16:1CoA) ⇌ Trans-Hexadec-2-enoyl-CoA | cytosol | 5.3.3.8 | BCV53_RS14960 [WP_003249816_1] or BCV53_RS09660 [WP_003251544_1] or WP_042385073.1 | -
Acyl-CoA dehydrogenase (hexadecanoyl-CoA) | FAD + Palmitoyl-CoA (n-C16:0CoA) ⇌ FADH2 + Trans-Hexadec-2-enoyl-CoA | cytosol | 1.3.99.3 | BCV53_RS11055 [WP_003251094_1] or BCV53_RS14605 [WP_042383815_1] | -
3-hydroxyacyl-CoA dehydratase (3-hydroxyhexadecanoyl-CoA) | (S)-3-Hydroxyhexadecanoyl-CoA ⇌ H2O + Trans-Hexadec-2-enoyl-CoA | cytosol | 4.2.1.74 | BCV53_RS17955 [WP_003248740_1] or BCV53_RS14965 [WP_003249814_1] or BCV53_RS14960 [WP_003249816_1] or BCV53_RS13880 [WP_013876844_1] or WP_042385073.1 | -
Acetyl-CoA C-acetyltransferase | 2 Acetyl-CoA ⇌ Acetoacetyl-CoA + CoA | cytosol | 2.3.1.9 | BCV53_RS09705 [WP_003251530_1] or WP_013401036.1 or BCV53_RS03600 [WP_013401856_1] | -
3-hydroxyacyl-CoA dehydrogenase (acetoacetyl-CoA) | Acetoacetyl-CoA + H+ + NADH ⇌ (S)-3-Hydroxybutanoyl-CoA + NAD+ | cytosol | 1.1.1.35 | BCV53_RS09700 [WP_003251533_1] | -
3-hydroxyacyl-CoA dehydrogenase (acetoacetyl-CoA) | (S)-3-Hydroxybutanoyl-CoA + NAD+ → Acetoacetyl-CoA + H+ + NADH | cytosol | 1.1.1.35 | BCV53_RS09660 [WP_003251544_1] | -
Acetyl-CoA C-acyltransferase (butanoyl-CoA) (r) | Acetyl-CoA + Butanoyl-CoA ⇌ 3-Oxohexanoyl-CoA + CoA | cytosol | 2.3.1.9 | BCV53_RS09705 [WP_003251530_1] or BCV53_RS00410 [WP_013400063_1] or WP_013401036.1 | -
3-hydroxyacyl-CoA dehydrogenase (3-oxohexanoyl-CoA) | 3-Oxohexanoyl-CoA + H+ + NADH ⇌ (S)-3-Hydroxyhexanoyl-CoA + NAD+ | cytosol | 1.1.1.35 | BCV53_RS09700 [WP_003251533_1] or BCV53_RS00415 [WP_042385193_1] | -
3-hydroxyacyl-CoA dehydrogenase (3-oxohexanoyl-CoA) | (S)-3-Hydroxyhexanoyl-CoA + NAD+ → 3-Oxohexanoyl-CoA + H+ + NADH | cytosol | 1.1.1.35 | BCV53_RS09660 [WP_003251544_1] | -
Acetyl-CoA C-acyltransferase (hexanoyl-CoA) (r) | Acetyl-CoA + Hexanoyl-CoA (n-C6:0CoA) ⇌ 3-Oxooctanoyl-CoA + CoA | cytosol | 2.3.1.9 | BCV53_RS09705 [WP_003251530_1] or BCV53_RS00410 [WP_013400063_1] or WP_013401036.1 | -
3-hydroxyacyl-CoA dehydrogenase (3-oxooctanoyl-CoA) | 3-Oxooctanoyl-CoA + H+ + NADH ⇌ (S)-3-Hydroxyoctanoyl-CoA + NAD+ | cytosol | 1.1.1.35 | BCV53_RS09700 [WP_003251533_1] or BCV53_RS00415 [WP_042385193_1] | -
3-hydroxyacyl-CoA dehydrogenase (3-oxooctanoyl-CoA) | (S)-3-Hydroxyoctanoyl-CoA + NAD+ → 3-Oxooctanoyl-CoA + H+ + NADH | cytosol | 1.1.1.35 | BCV53_RS09660 [WP_003251544_1] | -
Acetyl-CoA C-acyltransferase (octanoyl-CoA) (r) | Acetyl-CoA + Octanoyl-CoA (n-C8:0CoA) ⇌ 3-Oxodecanoyl-CoA + CoA | cytosol | 2.3.1.9 | BCV53_RS09705 [WP_003251530_1] or BCV53_RS00410 [WP_013400063_1] or WP_013401036.1 | -
3-hydroxyacyl-CoA dehydrogenase (3-oxodecanoyl-CoA) | 3-Oxodecanoyl-CoA + H+ + NADH ⇌ (S)-3-Hydroxydecanoyl-CoA + NAD+ | cytosol | 1.1.1.35 | BCV53_RS09700 [WP_003251533_1] or BCV53_RS00415 [WP_042385193_1] | -
3-hydroxyacyl-CoA dehydratase (3-hydroxydecanoyl-CoA) | (S)-3-Hydroxydecanoyl-CoA ⇌ Trans-Dec-2-enoyl-CoA + H2O | cytosol | 4.2.1.74 | BCV53_RS17955 [WP_003248740_1] or BCV53_RS14965 [WP_003249814_1] or BCV53_RS14960 [WP_003249816_1] or BCV53_RS13880 [WP_013876844_1] or WP_042385073.1 | -
Acyl-CoA dehydrogenase (decanoyl-CoA) | Decanoyl-CoA (n-C10:0CoA) + FAD ⇌ Trans-Dec-2-enoyl-CoA + FADH2 | cytosol | 1.3.99.3 | BCV53_RS11055 [WP_003251094_1] or BCV53_RS14605 [WP_042383815_1] | -
3-hydroxyacyl-CoA dehydrogenase (3-oxodecanoyl-CoA) | (S)-3-Hydroxydecanoyl-CoA + NAD+ → 3-Oxodecanoyl-CoA + H+ + NADH | cytosol | 1.1.1.35 | BCV53_RS09660 [WP_003251544_1] | -
Acetyl-CoA C-acyltransferase (decanoyl-CoA) (r) | 3-Oxododecanoyl-CoA + CoA → Acetyl-CoA + Decanoyl-CoA (n-C10:0CoA) | cytosol | 2.3.1.9 | BCV53_RS09705 [WP_003251530_1] or WP_013401036.1 | -
Acetyl-CoA C-acyltransferase (dodecanoyl-CoA) (r) | Acetyl-CoA + Dodecanoyl-CoA (n-C12:0CoA) ⇌ 3-Oxotetradecanoyl-CoA + CoA | cytosol | 2.3.1.9 | BCV53_RS09705 [WP_003251530_1] or WP_013401036.1 | -
3-hydroxyacyl-CoA dehydrogenase (3-oxotetradecanoyl-CoA) | 3-Oxotetradecanoyl-CoA + H+ + NADH ⇌ (S)-3-Hydroxytetradecanoyl-CoA + NAD+ | cytosol | 1.1.1.35 | BCV53_RS09700 [WP_003251533_1] or BCV53_RS00415 [WP_042385193_1] | -
3-hydroxyacyl-CoA dehydrogenase (3-oxotetradecanoyl-CoA) | (S)-3-Hydroxytetradecanoyl-CoA + NAD+ → 3-Oxotetradecanoyl-CoA + H+ + NADH | cytosol | 1.1.1.35 | BCV53_RS09660 [WP_003251544_1] | -
Acetyl-CoA C-acyltransferase (tetradecanoyl-CoA) (r) | Acetyl-CoA + Tetradecanoyl-CoA (n-C14:0CoA) ⇌ 3-Oxohexadecanoyl-CoA + CoA | cytosol | 2.3.1.9 | BCV53_RS09705 [WP_003251530_1] or BCV53_RS00410 [WP_013400063_1] or WP_013401036.1 | -
3-hydroxyacyl-CoA dehydrogenase (3-oxohexadecanoyl-CoA) | 3-Oxohexadecanoyl-CoA + H+ + NADH ⇌ (S)-3-Hydroxyhexadecanoyl-CoA + NAD+ | cytosol | 1.1.1.35 | BCV53_RS09700 [WP_003251533_1] or BCV53_RS00415 [WP_042385193_1] | -
3-hydroxyacyl-CoA dehydrogenase (3-oxohexadecanoyl-CoA) | (S)-3-Hydroxyhexadecanoyl-CoA + NAD+ → 3-Oxohexadecanoyl-CoA + H+ + NADH | cytosol | 1.1.1.35 | BCV53_RS09660 [WP_003251544_1] | -
Acetyl-CoA acyltransferase (hexadecanoyl-CoA), (r) | 3-Oxooctadecanoyl-CoA + CoA ⇌ Acetyl-CoA + Palmitoyl-CoA (n-C16:0CoA) | cytosol | - | BCV53_RS09705 [WP_003251530_1] or WP_013401036.1 | -
Acetyl-CoA carboxylase | Acetyl-CoA + ATP + Bicarbonate → ADP + H+ + Malonyl-CoA + Phosphate | cytosol | 6.4.1.2 | accD [WP_003248653_1] and accA [WP_003248654_1] and accB [WP_003249250_1] and accC [WP_003249251_1] and BCV53_RS15485 [WP_003249636_1] | -
Malonyl-CoA-ACP transacylase | Acyl carrier protein + Malonyl-CoA ⇌ CoA + Malonyl-[acyl-carrier protein] | cytosol | 2.3.1.86 | - | -
Beta-ketoacyl-ACP synthase | Acetyl-ACP + H+ + Malonyl-[acyl-carrier protein] → Acyl carrier protein + Acetoacetyl-ACP + CO2 | cytosol | 2.3.1.86 | BCV53_RS04875 [WP_013877592_1] or BCV53_RS04870 [WP_013877593_1] or (BCV53_RS04875 [WP_013877592_1] and BCV53_RS04870 [WP_013877593_1]) | -
Acetyl-CoA ACP transacylase | Acyl carrier protein + Acetyl-CoA ⇌ Acetyl-ACP + CoA | cytosol | 2.3.1.86 | BCV53_RS04875 [WP_013877592_1] or BCV53_RS04870 [WP_013877593_1] or (BCV53_RS08940 [WP_003251806_1] and BCV53_RS04875 [WP_013877592_1]) | -
Beta-ketoacyl-ACP synthase (2) | Acetyl-CoA + H+ + Malonyl-[acyl-carrier protein] → Acetoacetyl-ACP + CO2 + CoA | cytosol | 2.3.1.180 | BCV53_RS04875 [WP_013877592_1] or BCV53_RS04870 [WP_013877593_1] or (BCV53_RS04875 [WP_013877592_1] and BCV53_RS04870 [WP_013877593_1]) | -
3-hydroxy-myristoyl-ACP synthesis | Dodecanoyl-ACP (n-C12:0ACP) + 2 H+ + Malonyl-[acyl-carrier protein] + NADPH → (R)-3-Hydroxytetradecanoyl-[acyl-carrier protein] + Acyl carrier protein + CO2 + NADP+ | cytosol | - | (fabG [WP_003250261_1] and BCV53_RS04875 [WP_013877592_1] and BCV53_RS04870 [WP_013877593_1]) or (BCV53_RS04875 [WP_013877592_1] and BCV53_RS04870 [WP_013877593_1] and BCV53_RS07100 [WP_042383632_1]) | -
Malonyl-ACP decarboxylase | H+ + Malonyl-[acyl-carrier protein] → Acetyl-ACP + CO2 | cytosol | 4.1.1.87 | BCV53_RS04875 [WP_013877592_1] or BCV53_RS04870 [WP_013877593_1] | -
3-hydroxyacyl-CoA dehydrogenase (3-oxododecanoyl-CoA) | 3-Oxododecanoyl-CoA + H+ + NADH ⇌ (S)-3-Hydroxydodecanoyl-CoA + NAD+ | cytosol | 1.1.1.35 | BCV53_RS09700 [WP_003251533_1] or BCV53_RS00415 [WP_042385193_1] | -
3-hydroxyacyl-CoA dehydrogenase (3-oxododecanoyl-CoA) | (S)-3-Hydroxydodecanoyl-CoA + NAD+ → 3-Oxododecanoyl-CoA + H+ + NADH | cytosol | 1.1.1.35 | BCV53_RS09660 [WP_003251544_1] | -
3-hydroxyacyl-CoA dehydrogenase (3-oxooctadecanoyl-CoA), peroxisomal | 3-Oxooctadecanoyl-CoA + H+ + NADH ⇌ (S)-3-Hydroxyoctadecanoyl-CoA + NAD+ | cytosol | 1.1.1.35 | BCV53_RS09700 [WP_003251533_1] | -
3-hydroxyacyl-CoA dehydrogenase (3-oxooctadecanoyl-CoA) | (S)-3-Hydroxyoctadecanoyl-CoA + NAD+ → 3-Oxooctadecanoyl-CoA + H+ + NADH | cytosol | 1.1.1.35 | BCV53_RS09660 [WP_003251544_1] | -

Subsystem: Membrane Lipid Metabolism